DTTP biosynthesis in Schleiferilactobacillus perolens DSM 12744

Class: Pyrimidine metabolism. Proteins placed by automatic annotation (unreviewed entries).

Member: thymidylate synthase (EC 2.1.1.45). Genes: thyA (FD09_GL001287, A0A0R1N1J3)
  dUMP + (6R)-5,10-methylene-5,6,7,8-tetrahydrofolate = 7,8-dihydrofolate + dTMP [RHEA:12104]
